Fatty acid biosynthesis in Ruegeria conchae

Class: Lipid metabolism. Proteins placed by automatic annotation (unreviewed entries).

Member: enoyl-[acyl-carrier-protein] reductase (NADH) (EC 1.3.1.9). Genes: CLV75_4060 (A0A497Z639), CLV75_0692 (A0A497ZQY9)
  a 2,3-saturated acyl-[ACP] + NAD(+) = a (2E)-enoyl-[ACP] + NADH + H(+) [RHEA:10240]
Member: beta-ketoacyl-[acyl-carrier-protein] synthase III (EC 2.3.1.180). Genes: fabH (CLV75_0876, A0A497ZNC2)
  malonyl-[ACP] + acetyl-CoA + H(+) = 3-oxobutanoyl-[ACP] + CO2 + CoA [RHEA:12080]
Member: 3-hydroxyacyl-[acyl-carrier-protein] dehydratase (EC 4.2.1.59). Genes: CLV75_4062 (A0A497YSE3)
  a (3R)-hydroxyacyl-[ACP] = a (2E)-enoyl-[ACP] + H2O [RHEA:13097]
Member: 3-oxoacyl-[acyl-carrier-protein] reductase (EC 1.1.1.100). Genes: CLV75_0990 (A0A497ZNL7)
  a (3R)-hydroxyacyl-[ACP] + NADP(+) = a 3-oxoacyl-[ACP] + NADPH + H(+) [RHEA:17397]
Member: beta-ketoacyl-[acyl-carrier-protein] synthase I (EC 2.3.1.41); beta-ketoacyl-[acyl-carrier-protein] synthase II (EC 2.3.1.179). Genes: CLV75_0986 (A0A497ZZG2)
  a fatty acyl-[ACP] + malonyl-[ACP] + H(+) = a 3-oxoacyl-[ACP] + holo-[ACP] + CO2 [RHEA:22836]
  (9Z)-hexadecenoyl-[ACP] + malonyl-[ACP] + H(+) = 3-oxo-(11Z)-octadecenoyl-[ACP] + holo-[ACP] + CO2 [RHEA:55040]
Other members. Genes: CLV75_1941 (A0A497ZHW5), acpP (CLV75_0989, A0A497ZNJ6)
